1,4-dihydroxy-2-naphthoate biosynthesis in Amycolatopsis keratiniphila

Class: Quinol/quinone metabolism. Proteins placed by automatic annotation (unreviewed entries).

Sub-pathway: 1,4-dihydroxy-2-naphthoate from chorismate
Step 2 of 7: 2-succinyl-5-enolpyruvyl-6-hydroxy-3-cyclohexene-1-carboxylic-acid synthase (EC 2.2.1.9). Genes: menD (AORI_0509, R4SX51)
  isochorismate + 2-oxoglutarate + H(+) = 5-enolpyruvoyl-6-hydroxy-2-succinyl-cyclohex-3-ene-1-carboxylate + CO2 [RHEA:25593]
Step 4 of 7: o-succinylbenzoate synthase (EC 4.2.1.113). Genes: menC (AORI_7327, R4T2W5)
  (1R,6R)-6-hydroxy-2-succinyl-cyclohexa-2,4-diene-1-carboxylate = 2-succinylbenzoate + H2O [RHEA:10196]
Step 6 of 7: 1,4-dihydroxy-2-naphthoyl-CoA synthase (EC 4.1.3.36). Genes: menB (AORI_0508, R4SWH0)
  2-succinylbenzoyl-CoA + H(+) = 1,4-dihydroxy-2-naphthoyl-CoA + H2O [RHEA:26562]

Not placed at a step:
Other members. Genes: menC (AORI_4236, R4T319)
